Sulfur Metabolism (Isethionate) (SMP0422491)

Organism: Bacteroides sp. D1
Category: Metabolite Pathway / Metabolic
Propagated by homology from SMP0000943

Description
The sulfur metabolism pathway starts in three possible ways. The first is the uptake of sulfate through an active transport reaction via a sulfate transport system containing an ATP-binding protein which hydrolyses ATP. Sulfate is converted by the sulfate adenylyltransferase enzymatic complex to adenosine phosphosulfate through the addition of adenine from a molecule of ATP, along with one phosphate group. Adenosine phosphosulfate is further converted to phoaphoadenosine phosphosulfate through an ATP hydrolysis and dehydrogenation reaction by the adenylyl-sulfate kinase. Phoaphoadenosine phosphosulfate is finally dehydrogenated and converted to sulfite by phosphoadenosine phosphosulfate reductase. This reaction requires magnesium, and adenosine 3',5'-diphosphate is the bi-product. A thioredoxin is also oxidized. Sulfite can also be produced from the dehydrogenation of cyanide along with the conversion of thiosulfate to thiocyanate by the thiosulfate sulfurtransferase enzymatic complex. Sulfite next undergoes a series of reactions that lead to the production of pyruvic acid, which is a precursor for pathways such as gluconeogenesis. The first reaction in this series is the conversion of sulfite to hydrogen sulfide through hygrogenation and the deoxygenation of sulfite to form a water molecule. The reaction is catalyzed by the sulfite reductase [NADPH] flavoprotein alpha and beta components. Siroheme, 4Fe-4S, flavin mononucleotide, and FAD function as cofactors or prosthetic groups. Hydrogen sulfide next undergoes dehydrogenation in a reversible reaction to form L-Cysteine and acetic acid, via the cysteine synthase complex and the coenzyme pyridoxal 5'-phosphate. L-Cysteine is dehydrogenated and converted to 2-aminoacrylic acid (a bronsted acid) and hydrogen sulfide(which may be reused) by a larger enzymatic complex composed of cysteine synthase A/B, protein malY, cystathionine-β-lyase, and tryptophanase, along with the coenzyme pyridoxal 5'-phosphate. 2-aminoacrylic acid isomerizes to 2-iminopropanoate, which along with a water molecule and a hydrogen ion is lastly converted to pyruvic acid and ammonium in a spontaneous fashion. The second possible initial starting point for sulfur metabolism is the import of taurine(an alternate sulfur source) into the cytoplasm via the taurine ABC transporter complex. Taurine, oxoglutaric acid, and oxygen are converted to sulfite by the alpha-ketoglutarate-dependent taurine dioxygenase. Carbon dioxide, succinic acid, and aminoacetaldehyde are bi-products of this reaction. Sulfite next enters pyruvic acid synthesis as already described. The third variant of sulfur metabolism starts with the import of an alkyl sulfate, in this case 1-butanesulfonate, into the cytoplasm via an aliphatic sulfonate ABC transporter complex which hydrolyses ATP. 1-butanesulfonate is dehydrogenated and along with oxygen is converted to sulfite and betaine aldehyde by the FMNH2-dependent alkanesulfonate monooxygenase enzyme. Water and flavin mononucleotide(which is used in a subsequent reaction as a prosthetic group) are also produced. Sulfite is next converted to pyruvic acid by the process already described.

Compounds and other labels in the diagram
2-Aminoacrylic acid; 2-iminopropanoate; Acetic acid; Adenosine 3',5'-diphosphate; Adenosine diphosphate; Adenosine phosphosulfate; Adenosine triphosphate; Aminoacetaldehyde; Ammonium; Carbon dioxide; Cyanide; Flavin Mononucleotide; FMNH2; Hydrogen Ion; Hydrogen sulfide;  isethionate; L-Cysteine; Magnesium; NADP; NADPH; O-Acetylserine; oxidized thioredoxin ; Oxoglutaric acid; Oxygen; Phosphate; Phosphoadenosine phosphosulfate; Pyridoxal 5'-phosphate; Pyrophosphate; Pyruvic acid; reduced thioredoxin; Succinic acid; Sulfate; Sulfite; Taurine; Thiocyanate; Thiosulfate; Water; Betaine aldehyde

Reactions among these elements
1. 2-Aminoacrylic acid => 2-iminopropanoate
2. 2-iminopropanoate + Water + Hydrogen Ion => Ammonium + Pyruvic acid